Carbohydrate-active enzymes of one genome, by CAZy family (locus or protein name [GenBank protein]).
Glycoside Hydrolases (GH) in 54 proteins; GlycosylTransferases (GT) in 65 proteins; Carbohydrate Esterases (CE) in 2 proteins; Auxiliary Activitys (AA) in 6 proteins; Carbohydrate-Binding Modules (CBM) in 15 proteins

GH5
  H832_YJM1549B00166 [AJP89299.1]
  H832_YJM1549I00186 [AJR53172.1]
  H832_YJM1549O00354 (Spr1) [AJU13141.1]
  H832_YJM1549D00492 (Exg2) [AJV18203.1]
  H832_YJM1549L05129 (Exg1) [AJV70084.1]
GH13
  H832_YJM1549B00409 (Mal32) [AJP89532.1]
  H832_YJM1549J00003 (Ima5) [AJR74221.1]
  H832_YJM1549G00553 (Ima1) [AJS07448.1]
  H832_YJM1549O00004 (Ima2) [AJU12828.1]
GH13+GH133
  H832_YJM1549P00311 (Gdb1) [AJV94116.1]
GH15
  H832_YJM1549I00080 (Sga1) [AJR53076.1]
GH16
  H832_YJM1549G00456 (Crh1) [AJS07357.1]
  H832_YJM1549G00403 (Skn1) [AJS07315.1]
  H832_YJM1549P00284 (Kre6) [AJV94092.1]
GH17
  H832_YJM1549G00545 (Scw4) [AJS07440.1]
  H832_YJM1549G00548 (Bgl2) [AJS07443.1]
  H832_YJM1549G00231 (Scw11) [AJS07159.1]
  H832_YJM1549M00464 (Scw10) [AJS99681.1]
GH18
  H832_YJM1549D00601 (Cts2) [AJV18301.1]
GH18+CBM19
  H832_YJM1549L05116 (Cts1) [AJV70071.1]
GH28
  H832_YJM1549J00363 (Pgu1) [AJR74545.1]
GH31
  H832_YJM1549B00337 (Rot2) [AJP89464.1]
GH32
  H832_YJM1549I00013 (Suc2) [AJR53013.2]
GH37
  H832_YJM1549B00111 (Nth2) [AJP89249.1]
  H832_YJM1549D00238 (Nth1) [AJV17965.1]
GH38
  H832_YJM1549G00107 (Ams1) [AJS07048.1]
GH47
  H832_YJM1549J00342 (Mns1) [AJR74524.1]
  H832_YJM1549H00271 (Mnl1) [AJU24428.1]
  H832_YJM1549L00117 (Mnl2) [AJV69882.1]
GH63
  H832_YJM1549G00232 (Cwh41) [AJS07160.1]
GH65
  H832_YJM1549P00155 (Ath1) [AJV93975.1]
GH72
  H832_YJM1549M00367 (Gas3) [AJS99589.1]
  H832_YJM1549O00132 (Gas5) [AJU12943.1]
  H832_YJM1549O00028 (Gas4) [AJU12850.1]
GH72+CBM43
  H832_YJM1549M00466 (Gas1) [AJS99683.1]
  H832_YJM1549L05174 (Gas2) [AJV70119.1]
GH76
  H832_YJM1549M00391 (Dfg5) [AJS99613.1]
  H832_YJM1549K00176 (Dcw1) [AJS55816.1]
GH81
  H832_YJM1549N00396 (Dse4) [AJT33470.1]
  H832_YJM1549L00197 (Acf2) [AJV69956.1]
GH132
  H832_YJM1549I00054 (Sim1) [AJR53053.1]
  H832_YJM1549J00095 (Nca3) [AJR74307.1]
  H832_YJM1549M00399 [AJS99620.1]
  H832_YJM1549N00259 (Sun4) [AJT33349.1]
  H832_YJM1549K00266 (Uth1) [AJS55896.1]
GHnc
  H832_YJM1549B00189 (Ecm33) [AJP89321.1]
  H832_YJM1549C00024 (Sps22) [AJQ42786.1]
  H832_YJM1549M00347 [AJS99570.1]
  H832_YJM1549D00292 (Pst1) [AJV18014.1]
  H832_YJM1549D00746 (Sps2) [AJV18441.1]
GT1
  H832_YJM1549B00182 (Alg14) [AJP89314.1]
  H832_YJM1549G00212 (Alg13) [AJS07143.1]
  H832_YJM1549L05025 (Atg26) [AJV69987.1]
GT2
  H832_YJM1549B00132 (Chs3) [AJP89269.1]
  H832_YJM1549B00147 (Chs2) [AJP89282.1]
  H832_YJM1549N00136 (Chs1) [AJT33230.1]
  H832_YJM1549H00449 (Alg5) [AJU24056.1]
  H832_YJM1549P00310 (Dpm1) [AJV94115.1]
GT3
  H832_YJM1549F00081 (Gsy1) [AJV25855.1]
  H832_YJM1549L05089 (Gsy2) [AJV70046.1]
GT4
  H832_YJM1549G00195 (Alg2) [AJS07128.1]
  H832_YJM1549N00276 (Alg11) [AJT33364.1]
  H832_YJM1549H00501 (Spt14) [AJU24106.1]
GT8
  H832_YJM1549J00074 (Glg2) [AJR74286.1]
  H832_YJM1549K00281 (Glg1) [AJS55910.1]
  H832_YJM1549O00480 (Gnt1) [AJU13257.1]
GT15
  H832_YJM1549B00307 (Ktr4) [AJP89436.1]
  H832_YJM1549B00315 (Ktr3) [AJP89444.1]
  H832_YJM1549I00095 (Ktr7) [AJR53089.1]
  H832_YJM1549J00072 (Yur1) [AJR74284.1]
  H832_YJM1549N00297 (Ktr5) [AJT33382.1]
  H832_YJM1549K00284 (Ktr2) [AJS55913.1]
  H832_YJM1549O00265 (Ktr1) [AJU13058.1]
  H832_YJM1549D00709 (Kre2) [AJV18405.1]
  H832_YJM1549P00078 (Ktr6) [AJV93903.1]
GT20
  H832_YJM1549B00235 (Tps1) [AJP89365.1]
  H832_YJM1549M00034 (Tsl1) [AJS99288.1]
  H832_YJM1549M00417 (Tps3) [AJS99636.1]
  H832_YJM1549D00313 (Tps2) [AJV18033.1]
GT22
  H832_YJM1549G00119 (Gpi10) [AJS07060.1]
  H832_YJM1549N00356 (Alg12) [AJT33434.1]
  H832_YJM1549N00113 (Alg9) [AJT33207.1]
  H832_YJM1549O00312 (Smp3) [AJU13101.1]
GT24
  H832_YJM1549O00493 (Kre5) [AJU13270.1]
GT32
  H832_YJM1549J00288 (Hoc1) [AJR74475.1]
  H832_YJM1549G00221 (Och1) [AJS07150.1]
  H832_YJM1549P00074 (Sur1) [AJV93900.1]
GT33
  H832_YJM1549B00221 (Alg1) [AJP89351.1]
GT34
  H832_YJM1549J00031 (Mnn11) [AJR74247.1]
  H832_YJM1549D00476 (Mnn10) [AJV18187.1]
GT35
  H832_YJM1549P00287 (Gph1) [AJV94093.1]
GT39
  H832_YJM1549A00041 (Pmt2) [AJO98501.1]
  H832_YJM1549J00355 (Pmt4) [AJR74537.1]
  H832_YJM1549G00466 (Pmt6) [AJS07366.1]
  H832_YJM1549O00481 (Pmt3) [AJU13258.1]
  H832_YJM1549D00147 (Pmt1) [AJV17882.1]
  H832_YJM1549D00148 (Pmt5) [AJV17883.1]
GT48
  H832_YJM1549G00291 (Gsc2) [AJS07215.1]
  H832_YJM1549M00465 (Fks3) [AJS99682.1]
  H832_YJM1549L05173 (Fks1) [AJV70118.1]
GT50
  H832_YJM1549J00231 (Gpi14) [AJR74425.1]
GT57
  H832_YJM1549O00166 (Alg6) [AJU12972.1]
  H832_YJM1549O00233 (Alg8) [AJU13030.1]
GT58
  H832_YJM1549B00027 (Alg3) [AJP89174.1]
GT59
  H832_YJM1549G00496 (Die2) [AJS07393.1]
GT62
  H832_YJM1549M00017 (Van1) [AJS99273.1]
  H832_YJM1549P00081 (Mnn9) [AJV93906.1]
  H832_YJM1549E00040 (Anp1) [AJU56201.1]
GT66
  H832_YJM1549G00236 (Stt3) [AJS07164.1]
GT71
  H832_YJM1549B00124 (Mnn2) [AJP89261.1]
  H832_YJM1549I00163 (Mnt3) [AJR53151.1]
  H832_YJM1549J00028 (Mnn5) [AJR74244.1]
  H832_YJM1549G00007 (Mnt2) [AJS06954.1]
  H832_YJM1549N00389 (Mnt4) [AJT33464.1]
GT76
  H832_YJM1549B00114 (Gpi18) [AJP89252.1]
CE4
  H832_YJM1549L05137 (Cda1) [AJV70089.1]
  H832_YJM1549L05139 (Cda2) [AJV70091.1]
AA1
  H832_YJM1549M00201 (Fet3) [AJS99434.1]
  H832_YJM1549F00019 (Fet5) [AJV25801.1]
  H832_YJM1549D00731 (Gmc1) [AJV18427.1]
AA6
  H832_YJM1549B00161 (Rfs1) [AJP89295.1]
  H832_YJM1549C00069 (Ycp4) [AJQ42828.1]
  H832_YJM1549D00267 (Pst2) [AJV17992.1]
CBM18+GH16
  H832_YJM1549L05047 (Crr1) [AJV70009.1]
  H832_YJM1549E00036 (Utr2) [AJU56197.1]
CBM21
  H832_YJM1549I00132 (Pig2) [AJR53123.1]
  H832_YJM1549O00341 (Gac1) [AJU13129.1]
  H832_YJM1549L05105 (Pig1) [AJV70060.1]
  H832_YJM1549E00144 (Gip2) [AJU56294.1]
CBM48
  H832_YJM1549G00054 (Sip2) [AJS07000.1]
  H832_YJM1549N00153 (Mdg1) [AJT33247.1]
  H832_YJM1549H00490 (Uip4) [AJU24096.1]
  H832_YJM1549H00211 (Crp1) [AJU24371.1]
  H832_YJM1549E00112 (Gal83) [AJU56264.1]
CBM48+GH13
  H832_YJM1549E00069 (Glc3) [AJU56226.1]

Together, these records describe Saccharomyces cerevisiae YJM1549.